Target: A6JLU7
Organism: Rattus norvegicus (translated from human by orthology)
Identifier: A6JLU7

Regulation collected from pathway and interaction resources:
- Xpc induces transcription of A6JLU7 [TRRUST; PMID 12525703]